Sphingolipid metabolism - Sinorhizobium sp. CCBAU 05631
KEGG pathway sino00600
Organism: Sinorhizobium sp. CCBAU 05631 (Prokaryotes > Bacteria > Alphaproteobacteria > Sinorhizobium)
The steps and any description are KEGG's general ones. This genome's genes are matched to them by orthology.
Class: Metabolism > Lipid metabolism

## Reactions
- 3-Dehydrosphinganine => Sphinganine. Sphinganine + NADP+ <=> 3-Dehydrosphinganine + NADPH + H+ (R02978, EC 1.1.1.102). Catalysed by 3-dehydrosphinganine reductase: SS05631_c02010.
- N-Acylsphingosine => Glucosylceramide. UDP-glucose + N-Acylsphingosine <=> UDP + Glucosylceramide (R01497, EC 2.4.1.80). Catalysed by ceramide glucosyltransferase: SS05631_b49790.
- Digalactosylceramide => Galactosylceramide. Digalactosylceramide + H2O <=> Galactosylceramide + D-Galactose (R04019, EC 3.2.1.22). Catalysed by alpha-galactosidase: SS05631_b50480, SS05631_b50530.
- Lactosylceramide => Glucosylceramide. Lactosylceramide + H2O <=> Glucosylceramide + D-Galactose (R03355, EC 3.2.1.23). Catalysed by beta-galactosidase: SS05631_b50390.
- Gangliotriaosylceramide-II3 sulfate => Lactosylceramide sulfate. Gangliotriaosylceramide-II3 sulfate + H2O <=> Lactosylceramide sulfate + N-Acetyl-D-galactosamine (R12963, EC 3.2.1.52). Catalysed by hexosaminidase: SS05631_b58500.
- Globoside => alpha-D-Galactosyl-(1->4)-beta-D-galactosyl-(1->4)-beta-D-glucosyl-(1<->1)-ceramide. alpha-D-Galactosyl-(1->4)-beta-D-galactosyl-(1->4)-beta-D-glucosyl-(1<->1)-ceramide + N-Acetyl-D-galactosamine <=> Globoside + H2O (R04184, EC 3.2.1.52). Catalysed by hexosaminidase: SS05631_b58500.
- alpha-D-Galactosyl-(1->4)-beta-D-galactosyl-(1->4)-beta-D-glucosyl-(1<->1)-ceramide => Lactosylceramide. alpha-D-Galactosyl-(1->4)-beta-D-galactosyl-(1->4)-beta-D-glucosyl-(1<->1)-ceramide + H2O <=> D-Galactose + Lactosylceramide (R03618, EC 3.2.1.22). Catalysed by alpha-galactosidase: SS05631_b50480, SS05631_b50530.
- N-Acetyl-D-galactosaminyl-(N-acetylneuraminyl)-D-galactosyl-D-glucosylceramide => GM3. N-Acetyl-D-galactosaminyl-(N-acetylneuraminyl)-D-galactosyl-D-glucosylceramide + H2O <=> GM3 + N-Acetyl-D-galactosamine (R04586, EC 3.2.1.52). Catalysed by hexosaminidase: SS05631_b58500.
- GA2 => Lactosylceramide. GA2 + H2O <=> Lactosylceramide + N-Acetyl-D-galactosamine (R03492, EC 3.2.1.52). Catalysed by hexosaminidase: SS05631_b58500.

## Compounds on the reference map, across all species
L-Serine; Palmitoyl-CoA; N-Acylsphingosine; Sphingosine; Ethanolamine phosphate; Sphingomyelin; Sphinganine; Sphinganine 1-phosphate; Glucosylceramide; Lactosylceramide; Psychosine; Galactosylceramide; 3-Dehydrosphinganine; Ceramide 1-phosphate; D-Glucosylsphingosine; Globoside; Lactosylceramide sulfate; Sphingosyl-phosphocholine; GM3; alpha-D-Galactosyl-(1->4)-beta-D-galactosyl-(1->4)-beta-D-glucosyl-(1<->1)-ceramide; N-Acetyl-D-galactosaminyl-(N-acetylneuraminyl)-D-galactosyl-D-glucosylceramide; D-Galactosyl-N-acetyl-D-galactosaminyl-(N-acetylneuraminyl)-D-galactosyl-D-glucosylceramide; Ceramide 2-aminoethylphosphonate; Ceramide phosphoethanolamine; Sphingosine 1-phosphate; Sulfatide; Digalactosylceramide; Digalactosylceramide sulfate; GM4; GA2; GA1; Dihydroceramide; Phytosphingosine; Phytoceramide; Gangliotriaosylceramide-II3 sulfate; Oxidized ceramide

## Related pathways
- Glycine, serine and threonine metabolism
